C5-Branched dibasic acid metabolism - Paralysiella testudinis
KEGG pathway ptes00660
Organism: Paralysiella testudinis (Prokaryotes > Bacteria > Betaproteobacteria > Paralysiella)
Projected from a reference pathway through KEGG orthologs, so not all of it need apply to this organism.
Class: Metabolism > Carbohydrate metabolism

Isoleucine biosynthesis, pyruvate => 2-oxobutanoate (module M00535, partly present)
1) Pyruvate => (R)-2-Methylmalate. Reaction R07399. No gene is listed for this step.
2) (R)-2-Methylmalate <=> 2-Methylmaleate. (R)-2-Methylmalate <=> 2-Methylmaleate + H2O (R03896, EC 4.2.1.35). Catalysed by 3-isopropylmalate/(R)-2-methylmalate dehydratase large subunit: leuC (JQU52_07880); 3-isopropylmalate/(R)-2-methylmalate dehydratase small subunit: leuD (JQU52_07865).
3) 2-Methylmaleate <=> D-erythro-3-Methylmalate. 2-Methylmaleate + H2O <=> D-erythro-3-Methylmalate (R03898, EC 4.2.1.35). Catalysed by 3-isopropylmalate/(R)-2-methylmalate dehydratase large subunit: leuC; 3-isopropylmalate/(R)-2-methylmalate dehydratase small subunit: leuD.
4) D-erythro-3-Methylmalate <=> 2-Oxobutanoate. 2-Oxobutanoate + CO2 + NADH + H+ <=> D-erythro-3-Methylmalate + NAD+ (R00994, EC 1.1.1.85). Catalysed by 3-isopropylmalate dehydrogenase: leuB (JQU52_07855).

Further reactions
* Pyruvate => (S)-2-Acetolactate. (S)-2-Acetolactate + CO2 <=> 2 Pyruvate (R00226, EC 2.2.1.6). Catalysed by acetolactate synthase I/II/III large subunit: JQU52_05300, ilvB (JQU52_11530); acetolactate synthase I/III small subunit: ilvN (JQU52_11535).
* Itaconate <=> Itaconyl-CoA. ATP + Itaconate + CoA <=> ADP + Orthophosphate + Itaconyl-CoA (R02404, EC 6.2.1.5). Catalysed by succinyl-CoA synthetase alpha subunit: sucD (JQU52_08515); succinyl-CoA synthetase beta subunit: sucC (JQU52_08510).
* Itaconyl-CoA <=> Itaconate. Succinyl-CoA + Itaconate <=> Succinate + Itaconyl-CoA (R02407, EC 2.8.3.-). Catalysed by itaconate CoA-transferase: JQU52_08495.
* (3S)-Citramalyl-CoA <=> Pyruvate. (3S)-Citramalyl-CoA <=> Acetyl-CoA + Pyruvate (R00237, EC 4.1.3.25). Catalysed by (S)-citramalyl-CoA lyase: JQU52_08505.
* (3S)-Citramalyl-CoA <=> Itaconyl-CoA. (3S)-Citramalyl-CoA <=> Itaconyl-CoA + H2O (R02491, EC 4.2.1.56). Catalysed by itaconyl-CoA hydratase / mesaconyl-C4 CoA hydratase: JQU52_08485.
* (S)-2-Methylmalate <=> (3S)-Citramalyl-CoA. Succinyl-CoA + (S)-2-Methylmalate <=> Succinate + (3S)-Citramalyl-CoA (R03154, EC 2.8.3.22). Catalysed by itaconate CoA-transferase: JQU52_08495.
